Glycolate biosynthesis in Zemynaea arenosa

Class: Organic acid metabolism. Proteins placed by automatic annotation (unreviewed entries).

Sub-pathway: glycolate from 2-phosphoglycolate
Step 1 of 1: phosphoglycolate phosphatase (EC 3.1.3.18). Genes: E4L96_06180 (A0A4Y9SLN0)
  2-phosphoglycolate + H2O = glycolate + phosphate [RHEA:14369]
